Organism: Legionella londiniensis. Proteins placed by automatic annotation (unreviewed entries).

Sub-pathway: (S)-tetrahydrodipicolinate from L-aspartate
Step 1 of 4: aspartate kinase (EC 2.7.2.4). Genes: lysAC_1 (Llon_0858, A0A0W0VP20)
  L-aspartate + ATP = 4-phospho-L-aspartate + ADP [RHEA:23776]
Step 2 of 4: aspartate-semialdehyde dehydrogenase (EC 1.2.1.11). Genes: asd (Llon_0510, A0A0W0VR62)
  L-aspartate 4-semialdehyde + phosphate + NADP(+) = 4-phospho-L-aspartate + NADPH + H(+) [RHEA:24284]
Step 3 of 4: 4-hydroxy-tetrahydrodipicolinate synthase (EC 4.3.3.7). Genes: dapA (Llon_0366, A0A0W0VS09)
  L-aspartate 4-semialdehyde + pyruvate = (2S,4S)-4-hydroxy-2,3,4,5-tetrahydrodipicolinate + H2O + H(+) [RHEA:34171]
Step 4 of 4: 4-hydroxy-tetrahydrodipicolinate reductase (EC 1.17.1.8). Genes: dapB (Llon_1781, A0A0W0VJ95)
  (S)-2,3,4,5-tetrahydrodipicolinate + NAD(+) + H2O = (2S,4S)-4-hydroxy-2,3,4,5-tetrahydrodipicolinate + NADH + H(+) [RHEA:35323]
  (S)-2,3,4,5-tetrahydrodipicolinate + NADP(+) + H2O = (2S,4S)-4-hydroxy-2,3,4,5-tetrahydrodipicolinate + NADPH + H(+) [RHEA:35331]

Sub-pathway: LL-2,6-diaminopimelate from (S)-tetrahydrodipicolinate (succinylase route)
Step 1 of 3: 2,3,4,5-tetrahydropyridine-2,6-dicarboxylate N-succinyltransferase (EC 2.3.1.117). Genes: dapD (Llon_1457, A0A0W0VML4)
  (S)-2,3,4,5-tetrahydrodipicolinate + succinyl-CoA + H2O = (S)-2-succinylamino-6-oxoheptanedioate + CoA [RHEA:17325]
Step 3 of 3: succinyl-diaminopimelate desuccinylase (EC 3.5.1.18). Genes: dapE (Llon_1456, A0A0W0VMS4)
  N-succinyl-(2S,6S)-2,6-diaminopimelate + H2O = (2S,6S)-2,6-diaminopimelate + succinate [RHEA:22608]

Sub-pathway: DL-2,6-diaminopimelate from LL-2,6-diaminopimelate
Step 1 of 1: diaminopimelate epimerase (EC 5.1.1.7). Genes: dapF_1 (Llon_0199, A0A0W0VTH3)
  (2S,6S)-2,6-diaminopimelate = meso-2,6-diaminopimelate [RHEA:15393]

Not placed at a step:
Other members. Genes: lysAC_2 (Llon_1013, A0A0W0VP76)

Pathway: L-lysine biosynthesis via DAP pathway (amino-acid biosynthesis) in Legionella londiniensis.
